Organism: Tarenaya hassleriana
Source: MapMan bin assignment (PLAZA 5.0)

Genes assigned to this bin (3):
- THA.LOC104815809
- THA.LOC104800749
- THA.LOC104826282

MapMan bin: Protein translocation > nucleus > nucleocytoplasmic transport > Ran-activation accessory protein (RanBP1)
Identifier: 23.5.1.5
Parent bin: Protein translocation > nucleus > nucleocytoplasmic transport
